SapurV1A.0500s0240 targets
Salix purpurea, PlantRegMap

Method: promoter scan with the factor's binding motif, no further support

Genes with the motif in their promoter (450):
SapurV1A.0867s0110 SapurV1A.0924s0110 SapurV1A.0039s0630 SapurV1A.0909s0060 SapurV1A.0150s0010 SapurV1A.0790s0200 SapurV1A.0094s0590 SapurV1A.0999s0060 SapurV1A.0266s0290 SapurV1A.0756s0070 SapurV1A.0105s0340 SapurV1A.0004s1070 SapurV1A.3735s0030 SapurV1A.0233s0310 SapurV1A.0473s0160 SapurV1A.0720s0160 SapurV1A.3184s0010 SapurV1A.2273s0010 SapurV1A.7340s0010 SapurV1A.0122s0600 SapurV1A.0007s0720 SapurV1A.0135s0150 SapurV1A.1218s0060 SapurV1A.2112s0020 SapurV1A.0542s0030
SapurV1A.0715s0010 SapurV1A.0010s1130 SapurV1A.0189s0330 SapurV1A.0072s0310 SapurV1A.0878s0120 SapurV1A.0218s0480 SapurV1A.0435s0020 SapurV1A.0073s0320 SapurV1A.3781s0010 SapurV1A.3068s0010 SapurV1A.0037s0120 SapurV1A.0494s0100 SapurV1A.1973s0010 SapurV1A.3577s0020 SapurV1A.1666s0050 SapurV1A.4879s0010 SapurV1A.0223s0150 SapurV1A.0826s0040 SapurV1A.0843s0160 SapurV1A.0005s0910 SapurV1A.0816s0030 SapurV1A.0319s0110 SapurV1A.0825s0070 SapurV1A.0329s0110 SapurV1A.0136s0100
SapurV1A.3391s0010 SapurV1A.0144s0040 SapurV1A.0057s0470 SapurV1A.1304s0030 SapurV1A.0022s0450 SapurV1A.1205s0050 SapurV1A.0729s0050 SapurV1A.0596s0220 SapurV1A.2600s0030 SapurV1A.0176s0330 SapurV1A.0837s0040 SapurV1A.5175s0010 SapurV1A.0520s0130 SapurV1A.0114s0520 SapurV1A.0155s0160 SapurV1A.0269s0050 SapurV1A.0129s0450 SapurV1A.1648s0010 SapurV1A.1913s0020 SapurV1A.0444s0210 SapurV1A.3892s0010 SapurV1A.2062s0020 SapurV1A.0225s0020 SapurV1A.1149s0040 SapurV1A.1799s0010
SapurV1A.0878s0130 SapurV1A.0191s0170 SapurV1A.0768s0070 SapurV1A.0078s0320 SapurV1A.0102s0140 SapurV1A.0361s0190 SapurV1A.0149s0560 SapurV1A.0082s0070 SapurV1A.0009s1360 SapurV1A.1326s0060 SapurV1A.0003s0310 SapurV1A.0863s0080 SapurV1A.0383s0070 SapurV1A.0193s0070 SapurV1A.2151s0010 SapurV1A.0053s0200 SapurV1A.1279s0020 SapurV1A.0925s0080 SapurV1A.0243s0150 SapurV1A.0019s0630 SapurV1A.2078s0010 SapurV1A.0080s0370 SapurV1A.0458s0220 SapurV1A.6537s0010 SapurV1A.3577s0010
SapurV1A.1653s0050 SapurV1A.0016s0720 SapurV1A.3466s0020 SapurV1A.0155s0360 SapurV1A.0768s0180 SapurV1A.0923s0110 SapurV1A.1651s0020 SapurV1A.2125s0010 SapurV1A.1430s0080 SapurV1A.0803s0130 SapurV1A.0951s0050 SapurV1A.0522s0060 SapurV1A.0007s0670 SapurV1A.0387s0260 SapurV1A.0134s0350 SapurV1A.0327s0090 SapurV1A.0290s0200 SapurV1A.0019s0950 SapurV1A.0484s0030 SapurV1A.0957s0140 SapurV1A.1043s0110 SapurV1A.0200s0010 SapurV1A.1167s0070 SapurV1A.0102s0410 SapurV1A.0595s0120
SapurV1A.0176s0470 SapurV1A.0034s0460 SapurV1A.0403s0020 SapurV1A.0475s0120 SapurV1A.0039s0720 SapurV1A.0050s0050 SapurV1A.0118s0460 SapurV1A.0473s0210 SapurV1A.0610s0040 SapurV1A.5012s0010 SapurV1A.1491s0050 SapurV1A.0102s0400 SapurV1A.0009s0590 SapurV1A.1133s0050 SapurV1A.0010s0160 SapurV1A.0164s0230 SapurV1A.1472s0090 SapurV1A.0341s0170 SapurV1A.1170s0090 SapurV1A.0321s0040 SapurV1A.0008s0580 SapurV1A.0543s0160 SapurV1A.0014s0920 SapurV1A.1196s0070 SapurV1A.1962s0010
SapurV1A.0047s0260 SapurV1A.0588s0100 SapurV1A.0007s0070 SapurV1A.2968s0040 SapurV1A.0085s0460 SapurV1A.0002s1130 SapurV1A.0137s0120 SapurV1A.0244s0080 SapurV1A.0076s0010 SapurV1A.1073s0040 SapurV1A.0125s0600 SapurV1A.2735s0030 SapurV1A.0001s0650 SapurV1A.0919s0020 SapurV1A.0032s0330 SapurV1A.4099s0020 SapurV1A.0667s0210 SapurV1A.0907s0100 SapurV1A.1370s0020 SapurV1A.0754s0130 SapurV1A.0220s0420 SapurV1A.0146s0120 SapurV1A.0204s0170 SapurV1A.1032s0090 SapurV1A.3969s0010
SapurV1A.3068s0020 SapurV1A.0171s0100 SapurV1A.0870s0180 SapurV1A.0003s0860 SapurV1A.0419s0270 SapurV1A.4534s0010 SapurV1A.0418s0140 SapurV1A.0673s0180 SapurV1A.6523s0010 SapurV1A.0087s0220 SapurV1A.3294s0020 SapurV1A.0477s0150 SapurV1A.0366s0110 SapurV1A.0153s0160 SapurV1A.0326s0200 SapurV1A.0189s0270 SapurV1A.0082s0260 SapurV1A.1360s0040 SapurV1A.0684s0150 SapurV1A.0060s0700 SapurV1A.0016s1300 SapurV1A.0572s0030 SapurV1A.0943s0020 SapurV1A.0117s0430 SapurV1A.0317s0060
SapurV1A.0043s0070 SapurV1A.0756s0060 SapurV1A.1010s0040 SapurV1A.3735s0010 SapurV1A.1383s0130 SapurV1A.0484s0010 SapurV1A.0031s0310 SapurV1A.1082s0010 SapurV1A.0534s0290 SapurV1A.0001s0670 SapurV1A.0279s0390 SapurV1A.4072s0010 SapurV1A.2407s0010 SapurV1A.1430s0070 SapurV1A.0437s0020 SapurV1A.0790s0080 SapurV1A.0518s0100 SapurV1A.0021s0960 SapurV1A.2376s0020 SapurV1A.1034s0060 SapurV1A.0388s0270 SapurV1A.0071s0460 SapurV1A.0067s0130 SapurV1A.0018s0170 SapurV1A.0007s0700
SapurV1A.0624s0130 SapurV1A.0293s0160 SapurV1A.0588s0190 SapurV1A.0038s0910 SapurV1A.3809s0010 SapurV1A.0045s0720 SapurV1A.0213s0250 SapurV1A.1082s0060 SapurV1A.0005s0570 SapurV1A.0013s0160 SapurV1A.0018s0340 SapurV1A.0792s0010 SapurV1A.0088s0250 SapurV1A.0219s0020 SapurV1A.0843s0180 SapurV1A.0036s0270 SapurV1A.0021s0140 SapurV1A.0171s0350 SapurV1A.0759s0080 SapurV1A.0007s0560 SapurV1A.6280s0010 SapurV1A.0964s0030 SapurV1A.0822s0130 SapurV1A.0006s0180 SapurV1A.1719s0040
SapurV1A.1361s0010 SapurV1A.0226s0350 SapurV1A.0896s0010 SapurV1A.0384s0210 SapurV1A.0070s0340 SapurV1A.0287s0180 SapurV1A.4021s0020 SapurV1A.0962s0010 SapurV1A.0218s0310 SapurV1A.0420s0290 SapurV1A.0180s0410 SapurV1A.0110s0160 SapurV1A.1820s0050 SapurV1A.0256s0250 SapurV1A.2644s0010 SapurV1A.0172s0180 SapurV1A.4198s0010 SapurV1A.1766s0020 SapurV1A.0930s0070 SapurV1A.0187s0340 SapurV1A.3341s0010 SapurV1A.0240s0130 SapurV1A.0027s0640 SapurV1A.0361s0040 SapurV1A.0557s0090
SapurV1A.0006s0090 SapurV1A.0324s0170 SapurV1A.0279s0270 SapurV1A.0018s0120 SapurV1A.0033s0170 SapurV1A.0402s0110 SapurV1A.1146s0030 SapurV1A.3815s0030 SapurV1A.0051s0600 SapurV1A.4359s0010 SapurV1A.0033s0640 SapurV1A.0045s0280 SapurV1A.2314s0010 SapurV1A.0082s0370 SapurV1A.0001s2140 SapurV1A.0036s0460 SapurV1A.0615s0290 SapurV1A.0369s0380 SapurV1A.0113s0370 SapurV1A.1521s0030 SapurV1A.0317s0040 SapurV1A.1240s0080 SapurV1A.0672s0170 SapurV1A.3029s0020 SapurV1A.0414s0030
SapurV1A.0178s0170 SapurV1A.9106s0010 SapurV1A.0264s0380 SapurV1A.0157s0060 SapurV1A.2236s0020 SapurV1A.0003s0270 SapurV1A.0016s0260 SapurV1A.0128s0360 SapurV1A.0473s0090 SapurV1A.0554s0140 SapurV1A.1210s0080 SapurV1A.0015s0190 SapurV1A.0118s0540 SapurV1A.0017s0550 SapurV1A.0673s0140 SapurV1A.0053s0800 SapurV1A.2003s0070 SapurV1A.0075s0160 SapurV1A.0037s0610 SapurV1A.1878s0040 SapurV1A.0030s0220 SapurV1A.0465s0040 SapurV1A.0751s0030 SapurV1A.0377s0190 SapurV1A.0715s0090
SapurV1A.1338s0020 SapurV1A.1034s0070 SapurV1A.0351s0050 SapurV1A.0019s1020 SapurV1A.0196s0380 SapurV1A.1917s0010 SapurV1A.0554s0230 SapurV1A.0759s0070 SapurV1A.0010s0090 SapurV1A.2575s0010 SapurV1A.0285s0070 SapurV1A.2581s0020 SapurV1A.0952s0080 SapurV1A.0105s0300 SapurV1A.0223s0140 SapurV1A.0323s0160 SapurV1A.0624s0140 SapurV1A.1829s0020 SapurV1A.0262s0240 SapurV1A.0197s0220 SapurV1A.1188s0110 SapurV1A.3755s0010 SapurV1A.0417s0330 SapurV1A.0689s0090 SapurV1A.1105s0130
SapurV1A.0714s0040 SapurV1A.0155s0370 SapurV1A.0068s0080 SapurV1A.0207s0040 SapurV1A.0007s0710 SapurV1A.0384s0010 SapurV1A.8227s0010 SapurV1A.0971s0030 SapurV1A.0188s0090 SapurV1A.0752s0130 SapurV1A.0078s0010 SapurV1A.0292s0010 SapurV1A.0081s0200 SapurV1A.0195s0280 SapurV1A.0773s0080 SapurV1A.1164s0020 SapurV1A.0690s0020 SapurV1A.0559s0030 SapurV1A.0119s0030 SapurV1A.0180s0190 SapurV1A.0004s0090 SapurV1A.4229s0010 SapurV1A.1406s0010 SapurV1A.0091s0170 SapurV1A.0930s0090
SapurV1A.0017s0960 SapurV1A.0072s0430 SapurV1A.0047s0150 SapurV1A.0272s0130 SapurV1A.0071s0440 SapurV1A.0328s0030 SapurV1A.0079s0250 SapurV1A.0703s0060 SapurV1A.0003s1020 SapurV1A.0043s0090 SapurV1A.0083s0340 SapurV1A.1916s0050 SapurV1A.0309s0260 SapurV1A.1375s0020 SapurV1A.0070s0800 SapurV1A.0564s0020 SapurV1A.0153s0140 SapurV1A.0042s0040 SapurV1A.2159s0010 SapurV1A.0002s0240 SapurV1A.0023s0880 SapurV1A.0773s0090 SapurV1A.4354s0010 SapurV1A.0266s0200 SapurV1A.0317s0070
SapurV1A.0265s0130 SapurV1A.0356s0320 SapurV1A.0505s0090 SapurV1A.0247s0050 SapurV1A.0087s0040 SapurV1A.0305s0130 SapurV1A.0148s0070 SapurV1A.0002s1090 SapurV1A.0023s0750 SapurV1A.6524s0010 SapurV1A.0266s0280 SapurV1A.0358s0040 SapurV1A.0036s0450 SapurV1A.0679s0070 SapurV1A.0392s0260 SapurV1A.1282s0060 SapurV1A.0008s0860 SapurV1A.0016s1030 SapurV1A.1092s0030 SapurV1A.3109s0020 SapurV1A.1114s0080 SapurV1A.2694s0020 SapurV1A.2568s0010 SapurV1A.0150s0210 SapurV1A.0899s0140
SapurV1A.0598s0150 SapurV1A.0634s0010 SapurV1A.0507s0020 SapurV1A.0700s0110 SapurV1A.0490s0080 SapurV1A.0111s0070 SapurV1A.0117s0380 SapurV1A.1568s0060 SapurV1A.0666s0140 SapurV1A.0379s0130 SapurV1A.1412s0090 SapurV1A.0828s0090 SapurV1A.0305s0070 SapurV1A.0131s0090 SapurV1A.0549s0100 SapurV1A.0001s2180 SapurV1A.0495s0060 SapurV1A.0039s0140 SapurV1A.0266s0160 SapurV1A.1445s0030 SapurV1A.0651s0080 SapurV1A.0559s0180 SapurV1A.0473s0070 SapurV1A.1640s0090 SapurV1A.0018s0400
